Organism: Microbacterium aurantiacum. Proteins placed by automatic annotation (unreviewed entries).

Sub-pathway: S-adenosyl-L-methionine from L-methionine
Step 1 of 1: methionine adenosyltransferase (EC 2.5.1.6). Genes: metK (XI38_06255, A0A0M8MP43)
  L-methionine + ATP + H2O = S-adenosyl-L-methionine + phosphate + diphosphate [RHEA:21080]

Pathway: S-adenosyl-L-methionine biosynthesis (amino-acid biosynthesis) in Microbacterium aurantiacum.
